Pathway: Homologous recombination - Rickettsia monacensis
KEGG pathway rmc03440
Organism: Rickettsia monacensis (Prokaryotes > Bacteria > Alphaproteobacteria > Rickettsia)
Projected from a reference pathway through KEGG orthologs, so not all of it need apply to this organism.
Class: Genetic Information Processing > Replication and repair

Homologous recombination (HR) is essential for the accurate repair of DNA double-strand breaks (DSBs), potentially lethal lesions. HR takes place in the late S-G2 phase of the cell cycle and involves the generation of a single-stranded region of DNA, followed by strand invasion, formation of a Holliday junction, DNA synthesis using the intact strand as a template, branch migration and resolution. It is investigated that RecA/Rad51 family proteins play a central role. The breast cancer susceptibility protein Brca2 and the RecQ helicase BLM (Bloom syndrome mutated) are tumor suppressors that maintain genome integrity, at least in part, through HR.

Genes:
* recJ (RMONA_06560): Single-stranded-DNA-specific exonuclease RecJ [K07462; EC 3.1.-.-]
* ssb (RMONA_01185): Single-stranded DNA-binding protein [K03111]
* recF (RMONA_01690): DNA replication and repair protein RecF [K03629]
* recO (RMONA_07240): DNA repair protein RecO [K03584]
* recR (RMONA_05245): Recombination protein RecR [K06187]
* recA (RMONA_00605): Protein RecA [K03553]
* ruvA (RMONA_06205): Holliday junction ATP-dependent DNA helicase RuvA [K03550]
* ruvB (RMONA_06225): Holliday junction ATP-dependent DNA helicase RuvB [K03551; EC 5.6.2.4]
* ruvC (RMONA_02875): Crossover junction endodeoxyribonuclease RuvC [K01159; EC 3.1.21.10]
* recG (RMONA_07085): ATP-dependent DNA helicase RecG [K03655; EC 5.6.2.4]
* dnaE1 (RMONA_00915): DNA polymerase III subunit alpha [K02337; EC 2.7.7.7]
* dnaN (RMONA_05110): DNA polymerase III subunit beta [K02338; EC 2.7.7.7]
* dnaX (RMONA_01980): DNA polymerase III subunit tau [K02343; EC 2.7.7.7]
* RMONA_00650: DNA polymerase III subunit delta [K02340; EC 2.7.7.7]
* RMONA_03385: DNA polymerase III subunit delta' [K02341; EC 2.7.7.7]
* dnaQ (RMONA_03270): DNA polymerase III subunit epsilon [K02342; EC 2.7.7.7]
* RMONA_02765: DNA polymerase III subunit chi [K02339; EC 2.7.7.7]
* priA (RMONA_07170): Primosomal protein N' [K04066; EC 5.6.2.4]
